MapMan bin: Cell cycle organisation > organellar DNA replication > DNA gyrase complex > subunit A
Species: Tripterygium wilfordii
Database: MapMan bin assignment (PLAZA 5.0)
Identifier: 13.5.3.1
Parent bin: Cell cycle organisation > organellar DNA replication > DNA gyrase complex

Genes assigned to this bin (1):
- TWI15G0284
